Organism: Ligilactobacillus agilis DSM 20509. Proteins placed by automatic annotation (unreviewed entries).

Other members. Genes: FC14_GL000934 (A0A0R2A712), FC14_GL000936 (A0A0R2A900)

Pathway: isopentenyl diphosphate biosynthesis via mevalonate pathway (isoprenoid biosynthesis) in Ligilactobacillus agilis DSM 20509.
